Riboflavin/FAD biosynthesis in Euhalothece natronophila Z-M001

Genome GCF_007904085.1 (Cyanobacteriota); 8 of 12 orthologous groups present.

- ribA, GTP cyclohydrolase II (COG0807; EC 3.5.4.25): FRE64_RS10795 (WP_246140430.1, 549 aa)
- ArfB, 2-amino-5-formylamino-6-ribosylaminopyrimidin-4-one 5'-monophosphate deformylase (COG1402; EC 3.5.1.102): FRE64_RS11215 (WP_146296248.1, 247 aa)
- RibD1, Diaminohydroxyphosphoribosylaminopyrimidine deaminase (COG0117; EC 3.5.4.26): FRE64_RS01535 (WP_222597846.1, 372 aa)
- RibD2, 5-amino-6-(5-phosphoribosylamino)uracil reductase (COG1985; EC 1.1.1.193): FRE64_RS01535 (WP_222597846.1, 372 aa), FRE64_RS12275 (WP_186708809.1, 232 aa)
- RibB, 3,4-dihydroxy-2-butanone 4-phosphate synthase (COG0108; EC 4.1.99.12): FRE64_RS10795 (WP_246140430.1, 549 aa)
- RibE, 6,7-dimethyl-8-ribityllumazine synthase (COG0054; EC 2.5.1.78): FRE64_RS11010 (WP_146296184.1, 189 aa)
- RibC, Riboflavin synthase (COG0307; EC 2.5.1.9): FRE64_RS12960 (WP_146296611.1, 228 aa)
- RibF1, FAD synthase (COG0196; EC 2.7.7.2): FRE64_RS04540 (WP_146294867.1, 302 aa)
Not found in this genome: gch3 (COG2429), RibCA (COG1731), RifK (COG1339), RibL (COG0615)
